One subsystem of ecMitoYeast_batch (mitoYeast-GEM), a genome-scale metabolic model of Saccharomyces cerevisiae S288C: 371 reactions and 22 genes (part 2 of 3).

- H2O [Golgi membrane] + 1-phosphatidyl-1D-myo-inositol 4-phosphate (1-16:1, 2-18:1) [Golgi membrane] + 3.3347e-07 holo_prot_P32368 [cytoplasm] => phosphate [Golgi membrane] + 1-phosphatidyl-1D-myo-inositol (1-16:1, 2-18:1) [Golgi membrane]. PI 4-P phosphatase (1-16:1, 2-18:1), Golgi membrane (No1), encoded by SAC1.
- H2O [Golgi membrane] + 1-phosphatidyl-1D-myo-inositol 3-phosphate (1-18:0, 2-18:1) [Golgi membrane] + 3.3347e-07 holo_prot_P32368 [cytoplasm] => phosphate [Golgi membrane] + 1-phosphatidyl-1D-myo-inositol (1-18:0, 2-18:1) [Golgi membrane]. PI 3-P phosphatase (1-18:0, 2-18:1), Golgi membrane (No1), encoded by SAC1.
- ATP [Golgi membrane] + 1-phosphatidyl-1D-myo-inositol (1-18:0, 2-18:1) [Golgi membrane] + 0.00010028 holo_prot_P39104 [cytoplasm] + 0.00010028 holo_prot_Q06389 [cytoplasm] => H+ [Golgi membrane] + ADP [Golgi membrane] + 1-phosphatidyl-1D-myo-inositol 4-phosphate (1-18:0, 2-18:1) [Golgi membrane]. phosphatidylinositol 4-kinase (1-18:0, 2-18:1), Golgi membrane (No1), encoded by FRQ1 and PIK1.
- H2O [Golgi membrane] + 1-phosphatidyl-1D-myo-inositol 4-phosphate (1-18:0, 2-18:1) [Golgi membrane] + 3.3347e-07 holo_prot_P32368 [cytoplasm] => phosphate [Golgi membrane] + 1-phosphatidyl-1D-myo-inositol (1-18:0, 2-18:1) [Golgi membrane]. PI 4-P phosphatase (1-18:0, 2-18:1), Golgi membrane (No1), encoded by SAC1.
- H2O [Golgi membrane] + 1-phosphatidyl-1D-myo-inositol 3-phosphate (1-18:1, 2-18:1) [Golgi membrane] + 3.3347e-07 holo_prot_P32368 [cytoplasm] => phosphate [Golgi membrane] + 1-phosphatidyl-1D-myo-inositol (1-18:1, 2-18:1) [Golgi membrane]. PI 3-P phosphatase (1-18:1, 2-18:1), Golgi membrane (No1), encoded by SAC1.
- ATP [Golgi membrane] + 1-phosphatidyl-1D-myo-inositol (1-18:1, 2-18:1) [Golgi membrane] + 0.00010028 holo_prot_P39104 [cytoplasm] + 0.00010028 holo_prot_Q06389 [cytoplasm] => H+ [Golgi membrane] + ADP [Golgi membrane] + 1-phosphatidyl-1D-myo-inositol 4-phosphate (1-18:1, 2-18:1) [Golgi membrane]. phosphatidylinositol 4-kinase (1-18:1, 2-18:1), Golgi membrane (No1), encoded by FRQ1 and PIK1.
- H2O [Golgi membrane] + 1-phosphatidyl-1D-myo-inositol 4-phosphate (1-18:1, 2-18:1) [Golgi membrane] + 3.3347e-07 holo_prot_P32368 [cytoplasm] => phosphate [Golgi membrane] + 1-phosphatidyl-1D-myo-inositol (1-18:1, 2-18:1) [Golgi membrane]. PI 4-P phosphatase (1-18:1, 2-18:1), Golgi membrane (No1), encoded by SAC1.
- H2O + 1-phosphatidyl-1D-myo-inositol 3,5-bisphosphate (1-16:0, 2-16:1) => pmet_r_3176 in the cell envelope. PI 3,5-P2 phosphatase (1-16:0, 2-16:1), cell envelope (arm), encoded by INP52 or INP53.
- 2.5253e-05 holo_prot_P50942 [cytoplasm] + pmet_r_3176 [cell envelope] => 1-phosphatidyl-1D-myo-inositol 3-phosphate (1-16:0, 2-16:1) [cell envelope] + phosphate [cell envelope]. PI 3,5-P2 phosphatase (1-16:0, 2-16:1), cell envelope (No1), encoded by INP52.
- H2O + 1-phosphatidyl-1D-myo-inositol 3-phosphate (1-16:0, 2-16:1) => pmet_r_3112 in the cell envelope. PI 3-P phosphatase (1-16:0, 2-16:1), cell envelope (arm), encoded by INP52 or INP53.
- 2.5253e-05 holo_prot_P50942 [cytoplasm] + pmet_r_3112 [cell envelope] => 1-phosphatidyl-1D-myo-inositol (1-16:0, 2-16:1) [cell envelope] + phosphate [cell envelope]. PI 3-P phosphatase (1-16:0, 2-16:1), cell envelope (No1), encoded by INP52.
- ATP + 1-phosphatidyl-1D-myo-inositol (1-16:0, 2-16:1) => pmet_r_2820 in the cell envelope. phosphatidylinositol 4-kinase (1-16:0, 2-16:1), cell envelope (arm), encoded by LSB6 or STT4.
- 0.00010028 holo_prot_P42951 [cytoplasm] + pmet_r_2820 [cell envelope] => H+ [cell envelope] + ADP [cell envelope] + 1-phosphatidyl-1D-myo-inositol 4-phosphate (1-16:0, 2-16:1) [cell envelope]. phosphatidylinositol 4-kinase (1-16:0, 2-16:1), cell envelope (No1), encoded by LSB6.
- ATP [cell envelope] + 1-phosphatidyl-1D-myo-inositol 4-phosphate (1-16:0, 2-16:1) [cell envelope] + 0.00015525 holo_prot_P38994 [cytoplasm] => H+ [cell envelope] + ADP [cell envelope] + 1-phosphatidyl-1D-myo-inositol 4,5-bisphosphate (1-16:0, 2-16:1) [cell envelope]. PI 4-P 5-kinase (1-16:0, 2-16:1), cell envelope (No1), encoded by MSS4.
- 1-phosphatidyl-1D-myo-inositol 4,5-bisphosphate (1-16:0, 2-16:1) + H2O => pmet_r_3192 in the cell envelope. PI 4,5-P2 phosphatase (1-16:0, 2-16:1), cell envelope (arm), encoded by INP51 or INP52 or INP53.
- 2.5253e-05 holo_prot_P40559 [cytoplasm] + pmet_r_3192 [cell envelope] => 1-phosphatidyl-1D-myo-inositol 4-phosphate (1-16:0, 2-16:1) [cell envelope] + phosphate [cell envelope]. PI 4,5-P2 phosphatase (1-16:0, 2-16:1), cell envelope (No1), encoded by INP51.
- 1-phosphatidyl-1D-myo-inositol 4-phosphate (1-16:0, 2-16:1) + H2O => pmet_r_3144 in the cell envelope. PI 4-P phosphatase (1-16:0, 2-16:1), cell envelope (arm), encoded by INP52 or INP53.
- 2.5253e-05 holo_prot_P50942 [cytoplasm] + pmet_r_3144 [cell envelope] => 1-phosphatidyl-1D-myo-inositol (1-16:0, 2-16:1) [cell envelope] + phosphate [cell envelope]. PI 4-P phosphatase (1-16:0, 2-16:1), cell envelope (No1), encoded by INP52.
- 2.5253e-05 holo_prot_Q12271 [cytoplasm] + pmet_r_3144 [cell envelope] => 1-phosphatidyl-1D-myo-inositol (1-16:0, 2-16:1) [cell envelope] + phosphate [cell envelope]. PI 4-P phosphatase (1-16:0, 2-16:1), cell envelope (No2), encoded by INP53.
- 2.5253e-05 holo_prot_P50942 [cytoplasm] + pmet_r_3192 [cell envelope] => 1-phosphatidyl-1D-myo-inositol 4-phosphate (1-16:0, 2-16:1) [cell envelope] + phosphate [cell envelope]. PI 4,5-P2 phosphatase (1-16:0, 2-16:1), cell envelope (No2), encoded by INP52.
- 2.5253e-05 holo_prot_Q12271 [cytoplasm] + pmet_r_3192 [cell envelope] => 1-phosphatidyl-1D-myo-inositol 4-phosphate (1-16:0, 2-16:1) [cell envelope] + phosphate [cell envelope]. PI 4,5-P2 phosphatase (1-16:0, 2-16:1), cell envelope (No3), encoded by INP53.
- 0.00010028 holo_prot_P37297 [cytoplasm] + pmet_r_2820 [cell envelope] => H+ [cell envelope] + ADP [cell envelope] + 1-phosphatidyl-1D-myo-inositol 4-phosphate (1-16:0, 2-16:1) [cell envelope]. phosphatidylinositol 4-kinase (1-16:0, 2-16:1), cell envelope (No2), encoded by STT4.
- 2.5253e-05 holo_prot_Q12271 [cytoplasm] + pmet_r_3112 [cell envelope] => 1-phosphatidyl-1D-myo-inositol (1-16:0, 2-16:1) [cell envelope] + phosphate [cell envelope]. PI 3-P phosphatase (1-16:0, 2-16:1), cell envelope (No2), encoded by INP53.
- 2.5253e-05 holo_prot_Q12271 [cytoplasm] + pmet_r_3176 [cell envelope] => 1-phosphatidyl-1D-myo-inositol 3-phosphate (1-16:0, 2-16:1) [cell envelope] + phosphate [cell envelope]. PI 3,5-P2 phosphatase (1-16:0, 2-16:1), cell envelope (No2), encoded by INP53.
- H2O + 1-phosphatidyl-1D-myo-inositol 3,5-bisphosphate (1-16:1, 2-16:1) => pmet_r_3177 in the cell envelope. PI 3,5-P2 phosphatase (1-16:1, 2-16:1), cell envelope (arm), encoded by INP52 or INP53.
- 2.5253e-05 holo_prot_P50942 [cytoplasm] + pmet_r_3177 [cell envelope] => phosphate [cell envelope] + 1-phosphatidyl-1D-myo-inositol 3-phosphate (1-16:1, 2-16:1) [cell envelope]. PI 3,5-P2 phosphatase (1-16:1, 2-16:1), cell envelope (No1), encoded by INP52.
- H2O + 1-phosphatidyl-1D-myo-inositol 3-phosphate (1-16:1, 2-16:1) => pmet_r_3113 in the cell envelope. PI 3-P phosphatase (1-16:1, 2-16:1), cell envelope (arm), encoded by INP52 or INP53.
- 2.5253e-05 holo_prot_P50942 [cytoplasm] + pmet_r_3113 [cell envelope] => 1-phosphatidyl-1D-myo-inositol (1-16:1, 2-16:1) [cell envelope] + phosphate [cell envelope]. PI 3-P phosphatase (1-16:1, 2-16:1), cell envelope (No1), encoded by INP52.
- ATP + 1-phosphatidyl-1D-myo-inositol (1-16:1, 2-16:1) => pmet_r_2821 in the cell envelope. phosphatidylinositol 4-kinase (1-16:1, 2-16:1), cell envelope (arm), encoded by LSB6 or STT4.
- 0.00010028 holo_prot_P42951 [cytoplasm] + pmet_r_2821 [cell envelope] => H+ [cell envelope] + ADP [cell envelope] + 1-phosphatidyl-1D-myo-inositol 4-phosphate (1-16:1, 2-16:1) [cell envelope]. phosphatidylinositol 4-kinase (1-16:1, 2-16:1), cell envelope (No1), encoded by LSB6.
- ATP [cell envelope] + 1-phosphatidyl-1D-myo-inositol 4-phosphate (1-16:1, 2-16:1) [cell envelope] + 0.00015525 holo_prot_P38994 [cytoplasm] => H+ [cell envelope] + ADP [cell envelope] + 1-phosphatidyl-1D-myo-inositol 4,5-bisphosphate (1-16:1, 2-16:1) [cell envelope]. PI 4-P 5-kinase (1-16:1, 2-16:1), cell envelope (No1), encoded by MSS4.
- 1-phosphatidyl-1D-myo-inositol 4,5-bisphosphate (1-16:1, 2-16:1) + H2O => pmet_r_3193 in the cell envelope. PI 4,5-P2 phosphatase (1-16:1, 2-16:1), cell envelope (arm), encoded by INP51 or INP52 or INP53.
- 2.5253e-05 holo_prot_P40559 [cytoplasm] + pmet_r_3193 [cell envelope] => 1-phosphatidyl-1D-myo-inositol 4-phosphate (1-16:1, 2-16:1) [cell envelope] + phosphate [cell envelope]. PI 4,5-P2 phosphatase (1-16:1, 2-16:1), cell envelope (No1), encoded by INP51.
- 1-phosphatidyl-1D-myo-inositol 4-phosphate (1-16:1, 2-16:1) + H2O => pmet_r_3145 in the cell envelope. PI 4-P phosphatase (1-16:1, 2-16:1), cell envelope (arm), encoded by INP52 or INP53.
- 2.5253e-05 holo_prot_P50942 [cytoplasm] + pmet_r_3145 [cell envelope] => 1-phosphatidyl-1D-myo-inositol (1-16:1, 2-16:1) [cell envelope] + phosphate [cell envelope]. PI 4-P phosphatase (1-16:1, 2-16:1), cell envelope (No1), encoded by INP52.
- 2.5253e-05 holo_prot_Q12271 [cytoplasm] + pmet_r_3145 [cell envelope] => 1-phosphatidyl-1D-myo-inositol (1-16:1, 2-16:1) [cell envelope] + phosphate [cell envelope]. PI 4-P phosphatase (1-16:1, 2-16:1), cell envelope (No2), encoded by INP53.
- 2.5253e-05 holo_prot_P50942 [cytoplasm] + pmet_r_3193 [cell envelope] => 1-phosphatidyl-1D-myo-inositol 4-phosphate (1-16:1, 2-16:1) [cell envelope] + phosphate [cell envelope]. PI 4,5-P2 phosphatase (1-16:1, 2-16:1), cell envelope (No2), encoded by INP52.
- 2.5253e-05 holo_prot_Q12271 [cytoplasm] + pmet_r_3193 [cell envelope] => 1-phosphatidyl-1D-myo-inositol 4-phosphate (1-16:1, 2-16:1) [cell envelope] + phosphate [cell envelope]. PI 4,5-P2 phosphatase (1-16:1, 2-16:1), cell envelope (No3), encoded by INP53.
- 0.00010028 holo_prot_P37297 [cytoplasm] + pmet_r_2821 [cell envelope] => H+ [cell envelope] + ADP [cell envelope] + 1-phosphatidyl-1D-myo-inositol 4-phosphate (1-16:1, 2-16:1) [cell envelope]. phosphatidylinositol 4-kinase (1-16:1, 2-16:1), cell envelope (No2), encoded by STT4.
- 2.5253e-05 holo_prot_Q12271 [cytoplasm] + pmet_r_3113 [cell envelope] => 1-phosphatidyl-1D-myo-inositol (1-16:1, 2-16:1) [cell envelope] + phosphate [cell envelope]. PI 3-P phosphatase (1-16:1, 2-16:1), cell envelope (No2), encoded by INP53.
- 2.5253e-05 holo_prot_Q12271 [cytoplasm] + pmet_r_3177 [cell envelope] => phosphate [cell envelope] + 1-phosphatidyl-1D-myo-inositol 3-phosphate (1-16:1, 2-16:1) [cell envelope]. PI 3,5-P2 phosphatase (1-16:1, 2-16:1), cell envelope (No2), encoded by INP53.
- H2O + 1-phosphatidyl-1D-myo-inositol 3,5-bisphosphate (1-18:0, 2-16:1) => pmet_r_3178 in the cell envelope. PI 3,5-P2 phosphatase (1-18:0, 2-16:1), cell envelope (arm), encoded by INP52 or INP53.
- 2.5253e-05 holo_prot_P50942 [cytoplasm] + pmet_r_3178 [cell envelope] => phosphate [cell envelope] + 1-phosphatidyl-1D-myo-inositol 3-phosphate (1-18:0, 2-16:1) [cell envelope]. PI 3,5-P2 phosphatase (1-18:0, 2-16:1), cell envelope (No1), encoded by INP52.
- H2O + 1-phosphatidyl-1D-myo-inositol 3-phosphate (1-18:0, 2-16:1) => pmet_r_3114 in the cell envelope. PI 3-P phosphatase (1-18:0, 2-16:1), cell envelope (arm), encoded by INP52 or INP53.
- 2.5253e-05 holo_prot_P50942 [cytoplasm] + pmet_r_3114 [cell envelope] => 1-phosphatidyl-1D-myo-inositol (1-18:0, 2-16:1) [cell envelope] + phosphate [cell envelope]. PI 3-P phosphatase (1-18:0, 2-16:1), cell envelope (No1), encoded by INP52.
- ATP + 1-phosphatidyl-1D-myo-inositol (1-18:0, 2-16:1) => pmet_r_2822 in the cell envelope. phosphatidylinositol 4-kinase (1-18:0, 2-16:1), cell envelope (arm), encoded by LSB6 or STT4.
- 0.00010028 holo_prot_P42951 [cytoplasm] + pmet_r_2822 [cell envelope] => H+ [cell envelope] + ADP [cell envelope] + 1-phosphatidyl-1D-myo-inositol 4-phosphate (1-18:0, 2-16:1) [cell envelope]. phosphatidylinositol 4-kinase (1-18:0, 2-16:1), cell envelope (No1), encoded by LSB6.
- ATP [cell envelope] + 1-phosphatidyl-1D-myo-inositol 4-phosphate (1-18:0, 2-16:1) [cell envelope] + 0.00015525 holo_prot_P38994 [cytoplasm] => H+ [cell envelope] + ADP [cell envelope] + 1-phosphatidyl-1D-myo-inositol 4,5-bisphosphate (1-18:0, 2-16:1) [cell envelope]. PI 4-P 5-kinase (1-18:0, 2-16:1), cell envelope (No1), encoded by MSS4.
- 1-phosphatidyl-1D-myo-inositol 4,5-bisphosphate (1-18:0, 2-16:1) + H2O => pmet_r_3194 in the cell envelope. PI 4,5-P2 phosphatase (1-18:0, 2-16:1), cell envelope (arm), encoded by INP51 or INP52 or INP53.
- 2.5253e-05 holo_prot_P40559 [cytoplasm] + pmet_r_3194 [cell envelope] => 1-phosphatidyl-1D-myo-inositol 4-phosphate (1-18:0, 2-16:1) [cell envelope] + phosphate [cell envelope]. PI 4,5-P2 phosphatase (1-18:0, 2-16:1), cell envelope (No1), encoded by INP51.
- 1-phosphatidyl-1D-myo-inositol 4-phosphate (1-18:0, 2-16:1) + H2O => pmet_r_3146 in the cell envelope. PI 4-P phosphatase (1-18:0, 2-16:1), cell envelope (arm), encoded by INP52 or INP53.
- 2.5253e-05 holo_prot_P50942 [cytoplasm] + pmet_r_3146 [cell envelope] => 1-phosphatidyl-1D-myo-inositol (1-18:0, 2-16:1) [cell envelope] + phosphate [cell envelope]. PI 4-P phosphatase (1-18:0, 2-16:1), cell envelope (No1), encoded by INP52.
- 2.5253e-05 holo_prot_Q12271 [cytoplasm] + pmet_r_3146 [cell envelope] => 1-phosphatidyl-1D-myo-inositol (1-18:0, 2-16:1) [cell envelope] + phosphate [cell envelope]. PI 4-P phosphatase (1-18:0, 2-16:1), cell envelope (No2), encoded by INP53.
- 2.5253e-05 holo_prot_P50942 [cytoplasm] + pmet_r_3194 [cell envelope] => 1-phosphatidyl-1D-myo-inositol 4-phosphate (1-18:0, 2-16:1) [cell envelope] + phosphate [cell envelope]. PI 4,5-P2 phosphatase (1-18:0, 2-16:1), cell envelope (No2), encoded by INP52.
- 2.5253e-05 holo_prot_Q12271 [cytoplasm] + pmet_r_3194 [cell envelope] => 1-phosphatidyl-1D-myo-inositol 4-phosphate (1-18:0, 2-16:1) [cell envelope] + phosphate [cell envelope]. PI 4,5-P2 phosphatase (1-18:0, 2-16:1), cell envelope (No3), encoded by INP53.
- 0.00010028 holo_prot_P37297 [cytoplasm] + pmet_r_2822 [cell envelope] => H+ [cell envelope] + ADP [cell envelope] + 1-phosphatidyl-1D-myo-inositol 4-phosphate (1-18:0, 2-16:1) [cell envelope]. phosphatidylinositol 4-kinase (1-18:0, 2-16:1), cell envelope (No2), encoded by STT4.
- 2.5253e-05 holo_prot_Q12271 [cytoplasm] + pmet_r_3114 [cell envelope] => 1-phosphatidyl-1D-myo-inositol (1-18:0, 2-16:1) [cell envelope] + phosphate [cell envelope]. PI 3-P phosphatase (1-18:0, 2-16:1), cell envelope (No2), encoded by INP53.
- 2.5253e-05 holo_prot_Q12271 [cytoplasm] + pmet_r_3178 [cell envelope] => phosphate [cell envelope] + 1-phosphatidyl-1D-myo-inositol 3-phosphate (1-18:0, 2-16:1) [cell envelope]. PI 3,5-P2 phosphatase (1-18:0, 2-16:1), cell envelope (No2), encoded by INP53.
- H2O + 1-phosphatidyl-1D-myo-inositol 3,5-bisphosphate (1-18:1, 2-16:1) => pmet_r_3179 in the cell envelope. PI 3,5-P2 phosphatase (1-18:1, 2-16:1), cell envelope (arm), encoded by INP52 or INP53.
- 2.5253e-05 holo_prot_P50942 [cytoplasm] + pmet_r_3179 [cell envelope] => phosphate [cell envelope] + 1-phosphatidyl-1D-myo-inositol 3-phosphate (1-18:1, 2-16:1) [cell envelope]. PI 3,5-P2 phosphatase (1-18:1, 2-16:1), cell envelope (No1), encoded by INP52.
- H2O + 1-phosphatidyl-1D-myo-inositol 3-phosphate (1-18:1, 2-16:1) => pmet_r_3115 in the cell envelope. PI 3-P phosphatase (1-18:1, 2-16:1), cell envelope (arm), encoded by INP52 or INP53.
- 2.5253e-05 holo_prot_P50942 [cytoplasm] + pmet_r_3115 [cell envelope] => 1-phosphatidyl-1D-myo-inositol (1-18:1, 2-16:1) [cell envelope] + phosphate [cell envelope]. PI 3-P phosphatase (1-18:1, 2-16:1), cell envelope (No1), encoded by INP52.
- ATP + 1-phosphatidyl-1D-myo-inositol (1-18:1, 2-16:1) => pmet_r_2823 in the cell envelope. phosphatidylinositol 4-kinase (1-18:1, 2-16:1), cell envelope (arm), encoded by LSB6 or STT4.
- 0.00010028 holo_prot_P42951 [cytoplasm] + pmet_r_2823 [cell envelope] => H+ [cell envelope] + ADP [cell envelope] + 1-phosphatidyl-1D-myo-inositol 4-phosphate (1-18:1, 2-16:1) [cell envelope]. phosphatidylinositol 4-kinase (1-18:1, 2-16:1), cell envelope (No1), encoded by LSB6.
- ATP [cell envelope] + 1-phosphatidyl-1D-myo-inositol 4-phosphate (1-18:1, 2-16:1) [cell envelope] + 0.00015525 holo_prot_P38994 [cytoplasm] => H+ [cell envelope] + ADP [cell envelope] + 1-phosphatidyl-1D-myo-inositol 4,5-bisphosphate (1-18:1, 2-16:1) [cell envelope]. PI 4-P 5-kinase (1-18:1, 2-16:1), cell envelope (No1), encoded by MSS4.
- 1-phosphatidyl-1D-myo-inositol 4,5-bisphosphate (1-18:1, 2-16:1) + H2O => pmet_r_3195 in the cell envelope. PI 4,5-P2 phosphatase (1-18:1, 2-16:1), cell envelope (arm), encoded by INP51 or INP52 or INP53.
- 2.5253e-05 holo_prot_P40559 [cytoplasm] + pmet_r_3195 [cell envelope] => 1-phosphatidyl-1D-myo-inositol 4-phosphate (1-18:1, 2-16:1) [cell envelope] + phosphate [cell envelope]. PI 4,5-P2 phosphatase (1-18:1, 2-16:1), cell envelope (No1), encoded by INP51.
- 1-phosphatidyl-1D-myo-inositol 4-phosphate (1-18:1, 2-16:1) + H2O => pmet_r_3147 in the cell envelope. PI 4-P phosphatase (1-18:1, 2-16:1), cell envelope (arm), encoded by INP52 or INP53.
- 2.5253e-05 holo_prot_P50942 [cytoplasm] + pmet_r_3147 [cell envelope] => 1-phosphatidyl-1D-myo-inositol (1-18:1, 2-16:1) [cell envelope] + phosphate [cell envelope]. PI 4-P phosphatase (1-18:1, 2-16:1), cell envelope (No1), encoded by INP52.
- 2.5253e-05 holo_prot_Q12271 [cytoplasm] + pmet_r_3147 [cell envelope] => 1-phosphatidyl-1D-myo-inositol (1-18:1, 2-16:1) [cell envelope] + phosphate [cell envelope]. PI 4-P phosphatase (1-18:1, 2-16:1), cell envelope (No2), encoded by INP53.
- 2.5253e-05 holo_prot_P50942 [cytoplasm] + pmet_r_3195 [cell envelope] => 1-phosphatidyl-1D-myo-inositol 4-phosphate (1-18:1, 2-16:1) [cell envelope] + phosphate [cell envelope]. PI 4,5-P2 phosphatase (1-18:1, 2-16:1), cell envelope (No2), encoded by INP52.
- 2.5253e-05 holo_prot_Q12271 [cytoplasm] + pmet_r_3195 [cell envelope] => 1-phosphatidyl-1D-myo-inositol 4-phosphate (1-18:1, 2-16:1) [cell envelope] + phosphate [cell envelope]. PI 4,5-P2 phosphatase (1-18:1, 2-16:1), cell envelope (No3), encoded by INP53.
- 0.00010028 holo_prot_P37297 [cytoplasm] + pmet_r_2823 [cell envelope] => H+ [cell envelope] + ADP [cell envelope] + 1-phosphatidyl-1D-myo-inositol 4-phosphate (1-18:1, 2-16:1) [cell envelope]. phosphatidylinositol 4-kinase (1-18:1, 2-16:1), cell envelope (No2), encoded by STT4.
- 2.5253e-05 holo_prot_Q12271 [cytoplasm] + pmet_r_3115 [cell envelope] => 1-phosphatidyl-1D-myo-inositol (1-18:1, 2-16:1) [cell envelope] + phosphate [cell envelope]. PI 3-P phosphatase (1-18:1, 2-16:1), cell envelope (No2), encoded by INP53.
- 2.5253e-05 holo_prot_Q12271 [cytoplasm] + pmet_r_3179 [cell envelope] => phosphate [cell envelope] + 1-phosphatidyl-1D-myo-inositol 3-phosphate (1-18:1, 2-16:1) [cell envelope]. PI 3,5-P2 phosphatase (1-18:1, 2-16:1), cell envelope (No2), encoded by INP53.
- H2O + 1-phosphatidyl-1D-myo-inositol 3,5-bisphosphate (1-16:0, 2-18:1) => pmet_r_3180 in the cell envelope. PI 3,5-P2 phosphatase (1-16:0, 2-18:1), cell envelope (arm), encoded by INP52 or INP53.
- 2.5253e-05 holo_prot_P50942 [cytoplasm] + pmet_r_3180 [cell envelope] => phosphate [cell envelope] + 1-phosphatidyl-1D-myo-inositol 3-phosphate (1-16:0, 2-18:1) [cell envelope]. PI 3,5-P2 phosphatase (1-16:0, 2-18:1), cell envelope (No1), encoded by INP52.
- H2O + 1-phosphatidyl-1D-myo-inositol 3-phosphate (1-16:0, 2-18:1) => pmet_r_3116 in the cell envelope. PI 3-P phosphatase (1-16:0, 2-18:1), cell envelope (arm), encoded by INP52 or INP53.
- 2.5253e-05 holo_prot_P50942 [cytoplasm] + pmet_r_3116 [cell envelope] => 1-phosphatidyl-1D-myo-inositol (1-16:0, 2-18:1) [cell envelope] + phosphate [cell envelope]. PI 3-P phosphatase (1-16:0, 2-18:1), cell envelope (No1), encoded by INP52.
- ATP + 1-phosphatidyl-1D-myo-inositol (1-16:0, 2-18:1) => pmet_r_2824 in the cell envelope. phosphatidylinositol 4-kinase (1-16:0, 2-18:1), cell envelope (arm), encoded by LSB6 or STT4.
- 0.00010028 holo_prot_P42951 [cytoplasm] + pmet_r_2824 [cell envelope] => H+ [cell envelope] + ADP [cell envelope] + 1-phosphatidyl-1D-myo-inositol 4-phosphate (1-16:0, 2-18:1) [cell envelope]. phosphatidylinositol 4-kinase (1-16:0, 2-18:1), cell envelope (No1), encoded by LSB6.
- ATP [cell envelope] + 1-phosphatidyl-1D-myo-inositol 4-phosphate (1-16:0, 2-18:1) [cell envelope] + 0.00015525 holo_prot_P38994 [cytoplasm] => H+ [cell envelope] + ADP [cell envelope] + 1-phosphatidyl-1D-myo-inositol 4,5-bisphosphate (1-16:0, 2-18:1) [cell envelope]. PI 4-P 5-kinase (1-16:0, 2-18:1), cell envelope (No1), encoded by MSS4.
- 1-phosphatidyl-1D-myo-inositol 4,5-bisphosphate (1-16:0, 2-18:1) + H2O => pmet_r_3196 in the cell envelope. PI 4,5-P2 phosphatase (1-16:0, 2-18:1), cell envelope (arm), encoded by INP51 or INP52 or INP53.
- 2.5253e-05 holo_prot_P40559 [cytoplasm] + pmet_r_3196 [cell envelope] => 1-phosphatidyl-1D-myo-inositol 4-phosphate (1-16:0, 2-18:1) [cell envelope] + phosphate [cell envelope]. PI 4,5-P2 phosphatase (1-16:0, 2-18:1), cell envelope (No1), encoded by INP51.
- 1-phosphatidyl-1D-myo-inositol 4-phosphate (1-16:0, 2-18:1) + H2O => pmet_r_3148 in the cell envelope. PI 4-P phosphatase (1-16:0, 2-18:1), cell envelope (arm), encoded by INP52 or INP53.
- 2.5253e-05 holo_prot_P50942 [cytoplasm] + pmet_r_3148 [cell envelope] => 1-phosphatidyl-1D-myo-inositol (1-16:0, 2-18:1) [cell envelope] + phosphate [cell envelope]. PI 4-P phosphatase (1-16:0, 2-18:1), cell envelope (No1), encoded by INP52.
- 2.5253e-05 holo_prot_Q12271 [cytoplasm] + pmet_r_3148 [cell envelope] => 1-phosphatidyl-1D-myo-inositol (1-16:0, 2-18:1) [cell envelope] + phosphate [cell envelope]. PI 4-P phosphatase (1-16:0, 2-18:1), cell envelope (No2), encoded by INP53.
- 2.5253e-05 holo_prot_P50942 [cytoplasm] + pmet_r_3196 [cell envelope] => 1-phosphatidyl-1D-myo-inositol 4-phosphate (1-16:0, 2-18:1) [cell envelope] + phosphate [cell envelope]. PI 4,5-P2 phosphatase (1-16:0, 2-18:1), cell envelope (No2), encoded by INP52.
- 2.5253e-05 holo_prot_Q12271 [cytoplasm] + pmet_r_3196 [cell envelope] => 1-phosphatidyl-1D-myo-inositol 4-phosphate (1-16:0, 2-18:1) [cell envelope] + phosphate [cell envelope]. PI 4,5-P2 phosphatase (1-16:0, 2-18:1), cell envelope (No3), encoded by INP53.
- 0.00010028 holo_prot_P37297 [cytoplasm] + pmet_r_2824 [cell envelope] => H+ [cell envelope] + ADP [cell envelope] + 1-phosphatidyl-1D-myo-inositol 4-phosphate (1-16:0, 2-18:1) [cell envelope]. phosphatidylinositol 4-kinase (1-16:0, 2-18:1), cell envelope (No2), encoded by STT4.
- 2.5253e-05 holo_prot_Q12271 [cytoplasm] + pmet_r_3116 [cell envelope] => 1-phosphatidyl-1D-myo-inositol (1-16:0, 2-18:1) [cell envelope] + phosphate [cell envelope]. PI 3-P phosphatase (1-16:0, 2-18:1), cell envelope (No2), encoded by INP53.
- 2.5253e-05 holo_prot_Q12271 [cytoplasm] + pmet_r_3180 [cell envelope] => phosphate [cell envelope] + 1-phosphatidyl-1D-myo-inositol 3-phosphate (1-16:0, 2-18:1) [cell envelope]. PI 3,5-P2 phosphatase (1-16:0, 2-18:1), cell envelope (No2), encoded by INP53.
- H2O + 1-phosphatidyl-1D-myo-inositol 3,5-bisphosphate (1-16:1, 2-18:1) => pmet_r_3181 in the cell envelope. PI 3,5-P2 phosphatase (1-16:1, 2-18:1), cell envelope (arm), encoded by INP52 or INP53.
- 2.5253e-05 holo_prot_P50942 [cytoplasm] + pmet_r_3181 [cell envelope] => phosphate [cell envelope] + 1-phosphatidyl-1D-myo-inositol 3-phosphate (1-16:1, 2-18:1) [cell envelope]. PI 3,5-P2 phosphatase (1-16:1, 2-18:1), cell envelope (No1), encoded by INP52.
- H2O + 1-phosphatidyl-1D-myo-inositol 3-phosphate (1-16:1, 2-18:1) => pmet_r_3117 in the cell envelope. PI 3-P phosphatase (1-16:1, 2-18:1), cell envelope (arm), encoded by INP52 or INP53.
- 2.5253e-05 holo_prot_P50942 [cytoplasm] + pmet_r_3117 [cell envelope] => 1-phosphatidyl-1D-myo-inositol (1-16:1, 2-18:1) [cell envelope] + phosphate [cell envelope]. PI 3-P phosphatase (1-16:1, 2-18:1), cell envelope (No1), encoded by INP52.
- ATP + 1-phosphatidyl-1D-myo-inositol (1-16:1, 2-18:1) => pmet_r_2825 in the cell envelope. phosphatidylinositol 4-kinase (1-16:1, 2-18:1), cell envelope (arm), encoded by LSB6 or STT4.
- 0.00010028 holo_prot_P42951 [cytoplasm] + pmet_r_2825 [cell envelope] => H+ [cell envelope] + ADP [cell envelope] + 1-phosphatidyl-1D-myo-inositol 4-phosphate (1-16:1, 2-18:1) [cell envelope]. phosphatidylinositol 4-kinase (1-16:1, 2-18:1), cell envelope (No1), encoded by LSB6.
- ATP [cell envelope] + 1-phosphatidyl-1D-myo-inositol 4-phosphate (1-16:1, 2-18:1) [cell envelope] + 0.00015525 holo_prot_P38994 [cytoplasm] => H+ [cell envelope] + ADP [cell envelope] + 1-phosphatidyl-1D-myo-inositol 4,5-bisphosphate (1-16:1, 2-18:1) [cell envelope]. PI 4-P 5-kinase (1-16:1, 2-18:1), cell envelope (No1), encoded by MSS4.
- 1-phosphatidyl-1D-myo-inositol 4,5-bisphosphate (1-16:1, 2-18:1) + H2O => pmet_r_3197 in the cell envelope. PI 4,5-P2 phosphatase (1-16:1, 2-18:1), cell envelope (arm), encoded by INP51 or INP52 or INP53.
- 2.5253e-05 holo_prot_P40559 [cytoplasm] + pmet_r_3197 [cell envelope] => 1-phosphatidyl-1D-myo-inositol 4-phosphate (1-16:1, 2-18:1) [cell envelope] + phosphate [cell envelope]. PI 4,5-P2 phosphatase (1-16:1, 2-18:1), cell envelope (No1), encoded by INP51.
- 1-phosphatidyl-1D-myo-inositol 4-phosphate (1-16:1, 2-18:1) + H2O => pmet_r_3149 in the cell envelope. PI 4-P phosphatase (1-16:1, 2-18:1), cell envelope (arm), encoded by INP52 or INP53.
- 2.5253e-05 holo_prot_P50942 [cytoplasm] + pmet_r_3149 [cell envelope] => 1-phosphatidyl-1D-myo-inositol (1-16:1, 2-18:1) [cell envelope] + phosphate [cell envelope]. PI 4-P phosphatase (1-16:1, 2-18:1), cell envelope (No1), encoded by INP52.
- 2.5253e-05 holo_prot_Q12271 [cytoplasm] + pmet_r_3149 [cell envelope] => 1-phosphatidyl-1D-myo-inositol (1-16:1, 2-18:1) [cell envelope] + phosphate [cell envelope]. PI 4-P phosphatase (1-16:1, 2-18:1), cell envelope (No2), encoded by INP53.
- 2.5253e-05 holo_prot_P50942 [cytoplasm] + pmet_r_3197 [cell envelope] => 1-phosphatidyl-1D-myo-inositol 4-phosphate (1-16:1, 2-18:1) [cell envelope] + phosphate [cell envelope]. PI 4,5-P2 phosphatase (1-16:1, 2-18:1), cell envelope (No2), encoded by INP52.
- 2.5253e-05 holo_prot_Q12271 [cytoplasm] + pmet_r_3197 [cell envelope] => 1-phosphatidyl-1D-myo-inositol 4-phosphate (1-16:1, 2-18:1) [cell envelope] + phosphate [cell envelope]. PI 4,5-P2 phosphatase (1-16:1, 2-18:1), cell envelope (No3), encoded by INP53.
- 0.00010028 holo_prot_P37297 [cytoplasm] + pmet_r_2825 [cell envelope] => H+ [cell envelope] + ADP [cell envelope] + 1-phosphatidyl-1D-myo-inositol 4-phosphate (1-16:1, 2-18:1) [cell envelope]. phosphatidylinositol 4-kinase (1-16:1, 2-18:1), cell envelope (No2), encoded by STT4.
- 2.5253e-05 holo_prot_Q12271 [cytoplasm] + pmet_r_3117 [cell envelope] => 1-phosphatidyl-1D-myo-inositol (1-16:1, 2-18:1) [cell envelope] + phosphate [cell envelope]. PI 3-P phosphatase (1-16:1, 2-18:1), cell envelope (No2), encoded by INP53.
- 2.5253e-05 holo_prot_Q12271 [cytoplasm] + pmet_r_3181 [cell envelope] => phosphate [cell envelope] + 1-phosphatidyl-1D-myo-inositol 3-phosphate (1-16:1, 2-18:1) [cell envelope]. PI 3,5-P2 phosphatase (1-16:1, 2-18:1), cell envelope (No2), encoded by INP53.
- H2O + 1-phosphatidyl-1D-myo-inositol 3,5-bisphosphate (1-18:0, 2-18:1) => pmet_r_3182 in the cell envelope. PI 3,5-P2 phosphatase (1-18:0, 2-18:1), cell envelope (arm), encoded by INP52 or INP53.
- 2.5253e-05 holo_prot_P50942 [cytoplasm] + pmet_r_3182 [cell envelope] => phosphate [cell envelope] + 1-phosphatidyl-1D-myo-inositol 3-phosphate (1-18:0, 2-18:1) [cell envelope]. PI 3,5-P2 phosphatase (1-18:0, 2-18:1), cell envelope (No1), encoded by INP52.
- H2O + 1-phosphatidyl-1D-myo-inositol 3-phosphate (1-18:0, 2-18:1) => pmet_r_3118 in the cell envelope. PI 3-P phosphatase (1-18:0, 2-18:1), cell envelope (arm), encoded by INP52 or INP53.
- 2.5253e-05 holo_prot_P50942 [cytoplasm] + pmet_r_3118 [cell envelope] => 1-phosphatidyl-1D-myo-inositol (1-18:0, 2-18:1) [cell envelope] + phosphate [cell envelope]. PI 3-P phosphatase (1-18:0, 2-18:1), cell envelope (No1), encoded by INP52.
- ATP + 1-phosphatidyl-1D-myo-inositol (1-18:0, 2-18:1) => pmet_r_2826 in the cell envelope. phosphatidylinositol 4-kinase (1-18:0, 2-18:1), cell envelope (arm), encoded by LSB6 or STT4.
- 0.00010028 holo_prot_P42951 [cytoplasm] + pmet_r_2826 [cell envelope] => H+ [cell envelope] + ADP [cell envelope] + 1-phosphatidyl-1D-myo-inositol 4-phosphate (1-18:0, 2-18:1) [cell envelope]. phosphatidylinositol 4-kinase (1-18:0, 2-18:1), cell envelope (No1), encoded by LSB6.
- ATP [cell envelope] + 1-phosphatidyl-1D-myo-inositol 4-phosphate (1-18:0, 2-18:1) [cell envelope] + 0.00015525 holo_prot_P38994 [cytoplasm] => H+ [cell envelope] + ADP [cell envelope] + 1-phosphatidyl-1D-myo-inositol 4,5-bisphosphate (1-18:0, 2-18:1) [cell envelope]. PI 4-P 5-kinase (1-18:0, 2-18:1), cell envelope (No1), encoded by MSS4.
- 1-phosphatidyl-1D-myo-inositol 4,5-bisphosphate (1-18:0, 2-18:1) + H2O => pmet_r_3198 in the cell envelope. PI 4,5-P2 phosphatase (1-18:0, 2-18:1), cell envelope (arm), encoded by INP51 or INP52 or INP53.
- 2.5253e-05 holo_prot_P40559 [cytoplasm] + pmet_r_3198 [cell envelope] => 1-phosphatidyl-1D-myo-inositol 4-phosphate (1-18:0, 2-18:1) [cell envelope] + phosphate [cell envelope]. PI 4,5-P2 phosphatase (1-18:0, 2-18:1), cell envelope (No1), encoded by INP51.
- 1-phosphatidyl-1D-myo-inositol 4-phosphate (1-18:0, 2-18:1) + H2O => pmet_r_3150 in the cell envelope. PI 4-P phosphatase (1-18:0, 2-18:1), cell envelope (arm), encoded by INP52 or INP53.
- 2.5253e-05 holo_prot_P50942 [cytoplasm] + pmet_r_3150 [cell envelope] => 1-phosphatidyl-1D-myo-inositol (1-18:0, 2-18:1) [cell envelope] + phosphate [cell envelope]. PI 4-P phosphatase (1-18:0, 2-18:1), cell envelope (No1), encoded by INP52.
- 2.5253e-05 holo_prot_Q12271 [cytoplasm] + pmet_r_3150 [cell envelope] => 1-phosphatidyl-1D-myo-inositol (1-18:0, 2-18:1) [cell envelope] + phosphate [cell envelope]. PI 4-P phosphatase (1-18:0, 2-18:1), cell envelope (No2), encoded by INP53.
- 2.5253e-05 holo_prot_P50942 [cytoplasm] + pmet_r_3198 [cell envelope] => 1-phosphatidyl-1D-myo-inositol 4-phosphate (1-18:0, 2-18:1) [cell envelope] + phosphate [cell envelope]. PI 4,5-P2 phosphatase (1-18:0, 2-18:1), cell envelope (No2), encoded by INP52.
- 2.5253e-05 holo_prot_Q12271 [cytoplasm] + pmet_r_3198 [cell envelope] => 1-phosphatidyl-1D-myo-inositol 4-phosphate (1-18:0, 2-18:1) [cell envelope] + phosphate [cell envelope]. PI 4,5-P2 phosphatase (1-18:0, 2-18:1), cell envelope (No3), encoded by INP53.
- 0.00010028 holo_prot_P37297 [cytoplasm] + pmet_r_2826 [cell envelope] => H+ [cell envelope] + ADP [cell envelope] + 1-phosphatidyl-1D-myo-inositol 4-phosphate (1-18:0, 2-18:1) [cell envelope]. phosphatidylinositol 4-kinase (1-18:0, 2-18:1), cell envelope (No2), encoded by STT4.
- 2.5253e-05 holo_prot_Q12271 [cytoplasm] + pmet_r_3118 [cell envelope] => 1-phosphatidyl-1D-myo-inositol (1-18:0, 2-18:1) [cell envelope] + phosphate [cell envelope]. PI 3-P phosphatase (1-18:0, 2-18:1), cell envelope (No2), encoded by INP53.
- 2.5253e-05 holo_prot_Q12271 [cytoplasm] + pmet_r_3182 [cell envelope] => phosphate [cell envelope] + 1-phosphatidyl-1D-myo-inositol 3-phosphate (1-18:0, 2-18:1) [cell envelope]. PI 3,5-P2 phosphatase (1-18:0, 2-18:1), cell envelope (No2), encoded by INP53.
- H2O + 1-phosphatidyl-1D-myo-inositol 3,5-bisphosphate (1-18:1, 2-18:1) => pmet_r_3183 in the cell envelope. PI 3,5-P2 phosphatase (1-18:1, 2-18:1), cell envelope (arm), encoded by INP52 or INP53.
- 2.5253e-05 holo_prot_P50942 [cytoplasm] + pmet_r_3183 [cell envelope] => phosphate [cell envelope] + 1-phosphatidyl-1D-myo-inositol 3-phosphate (1-18:1, 2-18:1) [cell envelope]. PI 3,5-P2 phosphatase (1-18:1, 2-18:1), cell envelope (No1), encoded by INP52.
- H2O + 1-phosphatidyl-1D-myo-inositol 3-phosphate (1-18:1, 2-18:1) => pmet_r_3119 in the cell envelope. PI 3-P phosphatase (1-18:1, 2-18:1), cell envelope (arm), encoded by INP52 or INP53.
- 2.5253e-05 holo_prot_P50942 [cytoplasm] + pmet_r_3119 [cell envelope] => 1-phosphatidyl-1D-myo-inositol (1-18:1, 2-18:1) [cell envelope] + phosphate [cell envelope]. PI 3-P phosphatase (1-18:1, 2-18:1), cell envelope (No1), encoded by INP52.
- ATP + 1-phosphatidyl-1D-myo-inositol (1-18:1, 2-18:1) => pmet_r_2827 in the cell envelope. phosphatidylinositol 4-kinase (1-18:1, 2-18:1), cell envelope (arm), encoded by LSB6 or STT4.

Subsystem: Inositol phosphate metabolism